Phylloquinone biosynthesis

Organism: Pistacia vera
Source: Plant Reactome R-PVE-1119498; GO: phylloquinone biosynthetic process (GO:0042372)

Inferred computationally, by protein orthology, from the curated rice pathway; names of forms and residue numbers follow that pathway's proteins.

Part of: Cofactor biosyntheses

Steps (the source gives no order):

Step 1: isochorismate synthase, plastid
Inputs: CRSM
Outputs: isochorismate
Takes place in: plastid stroma
Catalyst: Homologues of isochorismate synthase 1 (LOC_OS09G19734.1), isochorismate synthase activity (EC 5.4.4.2)
Where:
  CRSM = chorismic acid
  isochorismate = isochorismic acid
  Homologues of isochorismate synthase 1 (LOC_OS09G19734.1) = any of LOC116145979, LOC116144955, LOC116138235, LOC116110268

Step 2: 4-(2'-carboxyphenyl)-4-oxobutyryl-CoA->coenzyme A+1,4-dihydroxy-2-naphthoate
Inputs: 4-(2'-carboxyphenyl)-4-oxobutyryl-CoA [cytoplasm]
Outputs: CoA-SH [plastid stroma] + 1,4-dihydroxy-2-naphthoate [plastid stroma]
Catalyst: Homologues of enoyl-CoA hydratase/isomerase family protein (LOC_OS01G47350.1) [plastid stroma]
Where:
  CoA-SH = coenzyme A(4-)
  1,4-dihydroxy-2-naphthoate = 1,4-dihydroxy-2-naphthoic acid
  Homologues of enoyl-CoA hydratase/isomerase family protein (LOC_OS01G47350.1) = any of LOC116135462, LOC116118368

Members (6): LOC116110268, LOC116118368, LOC116135462, LOC116138235, LOC116144955, LOC116145979